Organism: Oceanobacillus limi. Proteins placed by automatic annotation (unreviewed entries).

Member: beta-ketoacyl-[acyl-carrier-protein] synthase III (EC 2.3.1.180); branched-chain beta-ketoacyl-[acyl-carrier-protein] synthase (EC 2.3.1.300). Genes: fabH (SAMN05216389_10657, A0A1I0C7H8)
  malonyl-[ACP] + acetyl-CoA + H(+) = 3-oxobutanoyl-[ACP] + CO2 + CoA [RHEA:12080]
  2-methylpropanoyl-CoA + malonyl-[ACP] + H(+) = 4-methyl-3-oxopentanoyl-[ACP] + CO2 + CoA [RHEA:42268]
  butanoyl-CoA + malonyl-[ACP] + H(+) = 3-oxohexanoyl-[ACP] + CO2 + CoA [RHEA:42248]
  3-methylbutanoyl-CoA + malonyl-[ACP] + H(+) = 5-methyl-3-oxohexanoyl-[ACP] + CO2 + CoA [RHEA:42272]
  hexanoyl-CoA + malonyl-[ACP] + H(+) = 3-oxooctanoyl-[ACP] + CO2 + CoA [RHEA:42256]
  propanoyl-CoA + malonyl-[ACP] + H(+) = 3-oxopentanoyl-[ACP] + CO2 + CoA [RHEA:42244]
  (2S)-2-methylbutanoyl-CoA + malonyl-[ACP] + H(+) = (4S)-4-methyl-3-oxohexanoyl-[ACP] + CO2 + CoA [RHEA:42276]
  pentanoyl-CoA + malonyl-[ACP] + H(+) = 3-oxoheptanoyl-[ACP] + CO2 + CoA [RHEA:42252]
  heptanoyl-CoA + malonyl-[ACP] + H(+) = 3-oxononanoyl-[ACP] + CO2 + CoA [RHEA:42260]
Member: 3-oxoacyl-[acyl-carrier-protein] reductase (EC 1.1.1.100). Genes: SAMN05216389_1029 (A0A1H9YYB4)
  a (3R)-hydroxyacyl-[ACP] + NADP(+) = a 3-oxoacyl-[ACP] + NADPH + H(+) [RHEA:17397]
Member: beta-ketoacyl-[acyl-carrier-protein] synthase I (EC 2.3.1.41); beta-ketoacyl-[acyl-carrier-protein] synthase II (EC 2.3.1.179). Genes: SAMN05216389_10397 (A0A1I0A6T0), SAMN05216389_10658 (A0A1I0C6D9)
  a fatty acyl-[ACP] + malonyl-[ACP] + H(+) = a 3-oxoacyl-[ACP] + holo-[ACP] + CO2 [RHEA:22836]
  (9Z)-hexadecenoyl-[ACP] + malonyl-[ACP] + H(+) = 3-oxo-(11Z)-octadecenoyl-[ACP] + holo-[ACP] + CO2 [RHEA:55040]
Other members. Genes: acpP (SAMN05216389_10210, A0A1H9YZX5), SAMN05216389_102358 (A0A1H9ZMA6)

Pathway: fatty acid biosynthesis (lipid metabolism) in Oceanobacillus limi.
